Cysteine and methionine metabolism in unclassified Ruminococcaceae (metagenomic species pangenome msp_1644)
Subsystem of Gut microbiome atlas model msp_1644, a genome-scale metabolic model of unclassified Ruminococcaceae (metagenomic species pangenome msp_1644). It holds 15 reactions.
The model file names no subsystems; reactions are grouped by the subsystem or pathway that their identifiers have in BiGG, VMH, KEGG or MetaCyc, so a group may be only a fragment of its pathway.

- H2O + S-Adenosyl-homocysteine <-> Adenine + S-Ribosylhomocysteine in the cytosol. S-Adenosyl-L-homocysteine homocysteinylribohydrolase (EC 3.2.2.9), no gene assigned.
- Acetyl-CoA + L-Serine -> CoA + O-Acetyl-L-serine in the cytosol. serine O-acetyltransferase (EC 2.3.1.30), no gene assigned.
- H2O + L-Cysteine -> NH3 + Pyruvate + H2S in the cytosol. L-Cysteine L-homocysteine-lyase (deaminating) (EC 4.1.99.1, 4.4.1.1, 4.4.1.8), no gene assigned.
- H2O + L-Cystine <-> NH3 + Pyruvate + Thiocysteine in the cytosol. L-Cystine Lysteine-lyase (deaminating) (EC 4.4.1.1, 4.4.1.8), no gene assigned.
- H2S + O-Acetyl-L-homoserine -> Acetate + H+ + Homocysteine in the cytosol. O-Acetyl-L-homoserine acetate-lyase (adding methanethiol) (EC 2.5.1.49, 4.2.99.8, 4.2.99.10), no gene assigned.
- L-Cysteine + O-Acetyl-L-homoserine <-> Acetate + Cystathionine in the cytosol. O-Acetyl-L-homoserine succinate-lyase (adding cysteine) (EC 2.5.1.49, 4.2.99.9), no gene assigned.
- 5-Methyltetrahydrofolate + Homocysteine -> L-Methionine + Tetrahydrofolate in the cytosol. 5-Methyltetrahydrofolate:L-homocysteine S-methyltransferase (EC 2.1.1.13, 2.1.1.14), no gene assigned.
- H2O + ATP + L-Methionine <-> Phosphate + PPi + S-Adenosyl-L-methionine in the cytosol. ATP:L-methione S-adenosyltransferase (EC 2.5.1.6), no gene assigned.
- H2O + L-Methionine <-> NH3 + 2-Oxobutyrate + MTTL in the cytosol. L-Methionine methanethiol-lyase (deaminating) (EC 4.4.1.11), no gene assigned.
- O2 + L-Cysteine -> H+ + 3-Sulfinoalanine in the cytosol. L-Cysteine:oxygen oxidoreductase (EC 1.13.11.20), no gene assigned.
- Acetyl-CoA + L-Homoserine -> CoA + O-Acetyl-L-homoserine in the cytosol. Acetyl-CoA:L-homoserine O-acetyltransferase (EC 2.3.1.31), no gene assigned.
- H2S2O3 + O-Acetyl-L-homoserine + trdrd -> Acetate + Sulfite + Homocysteine + trdox in the cytosol. O-Acetyl-L-homoserine acetate-lyase (adding methanethiol) (EC 2.5.1.49), no gene assigned.
- Succinyl-CoA + L-Homoserine -> CoA + O-Succinyl-L-homoserine in the cytosol. Succinyl-CoA:L-homoserine O-succinyltransferase (EC 2.3.1.46), no gene assigned.
- NADH + H+ + Mercaptopyruvate -> NAD + 3-Mercaptolactate in the cytosol. 3-Mercaptolactate:NAD+ oxidoreductase (EC 1.1.1.27), no gene assigned.
- H2O + L-Cysteate -> NH3 + Pyruvate + Sulfite in the cytosol. L-cysteate bisulfite-lyase (deaminating) (EC 4.4.1.25), no gene assigned.